Multi-process regulation > Programmed Cell Death (PCD) system > vacuole-mediated cell death > metacaspase-like regulator (MCP1)
Lolium perenne, MapMan bin assignment (PLAZA 5.0)

Identifier: 27.2.4.2
Parent bin: Multi-process regulation > Programmed Cell Death (PCD) system > vacuole-mediated cell death

Genes assigned to this bin (6):
- V3.Lp_chr1_0G11310
- V3.Lp_chr4_0G18082
- V3.Lp_chr5_0G838
- V3.Lp_chr4_0G18160
- V3.Lp_chr4_0G18092
- V3.Lp_chr4_0G18088
